A KEGG organism pathway
Organism: Nitrospina watsonii (Prokaryotes > Bacteria > Nitrospinota > Nitrospina)
Projected from a reference pathway through KEGG orthologs, so not all of it need apply to this organism.

Genes
* dnaE (NSPWAT_1933): DNA polymerase III subunit alpha [K02337; EC 2.7.7.7]
* dnaX (NSPWAT_0010): DNA polymerase III subunits gamma and tau [K02343; EC 2.7.7.7]
* dnaC (NSPWAT_1695): Replicative DNA helicase [K02314; EC 5.6.2.3]
* NSPWAT_1699: Single-stranded DNA-binding protein [K03111]
* rnhA (NSPWAT_0452): ribonuclease HI [K03469; EC 3.1.26.4]
* rnhB (NSPWAT_2197): Ribonuclease HII [K03470; EC 3.1.26.4]
* polA (NSPWAT_1810): DNA polymerase I [K02335; EC 2.7.7.7]
* ligA (NSPWAT_1092): DNA ligase, NAD(+)-dependent [K01972; EC 6.5.1.2]

This pathway is DNA replication - Nitrospina watsonii.
KEGG pathway nwt03030
Class: Genetic Information Processing > Replication and repair

A complex network of interacting proteins and enzymes is required for DNA replication. Generally, DNA replication follows a multistep enzymatic pathway. At the DNA replication fork, a DNA helicase (DnaB or MCM complex) precedes the DNA synthetic machinery and unwinds the duplex parental DNA in cooperation with the SSB or RPA. On the leading strand, replication occurs continuously in a 5 to 3 direction, whereas on the lagging strand, DNA replication occurs discontinuously by synthesis and joining of short Okazaki fragments. In prokaryotes, the leading strand replication apparatus consists of a DNA polymerase (pol III core), a sliding clamp (beta), and a clamp loader (gamma delta complex). The DNA primase (DnaG) is needed to form RNA primers. Normally, during replication of the lagging-strand DNA template, an RNA primer is removed either by an RNase H or by the 5 to 3 exonuclease activity of DNA pol I, and the DNA ligase joins the Okazaki fragments. In eukaryotes, three DNA polymerases (alpha, delta, and epsilon) have been identified. DNA primase forms a permanent complex with DNA polymerase alpha. PCNA and RFC function as a clamp and a clamp loader. FEN 1 and RNase H1 remove the RNA from the Okazaki fragments and DNA ligase I joins the DNA.
